Fatty acid biosynthesis in Limimonas halophila

Class: Lipid metabolism. Proteins placed by automatic annotation (unreviewed entries).

Member: enoyl-[acyl-carrier-protein] reductase (NADH) (EC 1.3.1.9). Genes: SAMN05216241_101210 (A0A1G7LDU8), SAMN05216241_10953 (A0A1G7TEG8)
  a 2,3-saturated acyl-[ACP] + NAD(+) = a (2E)-enoyl-[ACP] + NADH + H(+) [RHEA:10240]
Member: beta-ketoacyl-[acyl-carrier-protein] synthase III (EC 2.3.1.180). Genes: fabH (SAMN05216241_102321, A0A1G7NV55)
  malonyl-[ACP] + acetyl-CoA + H(+) = 3-oxobutanoyl-[ACP] + CO2 + CoA [RHEA:12080]
Member: 3-hydroxyacyl-[acyl-carrier-protein] dehydratase (EC 4.2.1.59); trans-2-decenoyl-[acyl-carrier-protein] isomerase (EC 5.3.3.14). Genes: fabA (SAMN05216241_10951, A0A1G7TF90)
  a (3R)-hydroxyacyl-[ACP] = a (2E)-enoyl-[ACP] + H2O [RHEA:13097]
  (3R)-hydroxydecanoyl-[ACP] = (2E)-decenoyl-[ACP] + H2O [RHEA:41860]
  (2E)-decenoyl-[ACP] = (3Z)-decenoyl-[ACP] [RHEA:23568]
Member: 3-oxoacyl-[acyl-carrier-protein] reductase (EC 1.1.1.100). Genes: SAMN05216241_101588 (A0A1G7MG67)
  a (3R)-hydroxyacyl-[ACP] + NADP(+) = a 3-oxoacyl-[ACP] + NADPH + H(+) [RHEA:17397]
Member: beta-ketoacyl-[acyl-carrier-protein] synthase I (EC 2.3.1.41); beta-ketoacyl-[acyl-carrier-protein] synthase II (EC 2.3.1.179). Genes: SAMN05216241_101590 (A0A1G7MEY1)
  a fatty acyl-[ACP] + malonyl-[ACP] + H(+) = a 3-oxoacyl-[ACP] + holo-[ACP] + CO2 [RHEA:22836]
  (9Z)-hexadecenoyl-[ACP] + malonyl-[ACP] + H(+) = 3-oxo-(11Z)-octadecenoyl-[ACP] + holo-[ACP] + CO2 [RHEA:55040]
Other members. Genes: acpP (SAMN05216241_101589, A0A1G7MF50), SAMN05216241_104173 (A0A1G7QWH6)
